Menaquinone biosynthesis in Candidatus Nitrosomarinus catalina SPOT01

Genome GCF_002156965.1 (Nitrososphaerota); 3 of 12 orthologous groups present.

- MenH, 2-succinyl-6-hydroxy-2,4-cyclohexadiene-1-carboxylate synthase (COG0596; EC 4.2.99.20): NMSP_RS02730 (WP_225971317.1, 263 aa)
  5-enolpyruvoyl-6-hydroxy-2-succinyl-cyclohex-3-ene-1-carboxylate = (1R,6R)-6-hydroxy-2-succinyl-cyclohexa-2,4-diene-1-carboxylate + pyruvate
- MenA, 1,4-dihydroxy-2-naphthoate polyprenyltransferase (COG1575; EC 2.5.1.74): NMSP_RS04450 (WP_086907640.1, 294 aa)
  an all-trans-polyprenyl diphosphate + 1,4-dihydroxy-2-naphthoate + H(+) = a 2-demethylmenaquinol + CO2 + diphosphate
- MqnD, 1,4-dihydroxy-6-naphtoate synthase (COG2107; EC 4.1.-.-): NMSP_RS03360 (WP_086907444.1, 275 aa)
Not found in this genome: MenF (COG1169), MenD (COG1165), MenC (COG1441), MenE/FadK (COG0318), MenB (COG0447), FadM (COG0824), MqnA (COG1427), Add (COG1816), MtnN (COG0775)
